F511_10994 targets
Dorcoceras hygrometricum, PlantRegMap

Method: promoter scan with the factor's binding motif, no further support

Genes with the motif in their promoter (740):
F511_00148, F511_00322, F511_00402, F511_00649, F511_00661, F511_00720, F511_00767, F511_00780, F511_00798, F511_01102, F511_01121, F511_01166, F511_01174, F511_01195, F511_01227, F511_01271, F511_01338, F511_01369, F511_01402, F511_01620, F511_02133, F511_02170, F511_02307, F511_02345, F511_02348,
F511_02355, F511_02359, F511_02383, F511_02396, F511_02397, F511_02398, F511_02408, F511_02423, F511_02425, F511_02509, F511_02532, F511_02580, F511_02629, F511_02966, F511_03053, F511_03054, F511_03181, F511_03195, F511_03231, F511_03376, F511_03379, F511_03410, F511_03473, F511_03613, F511_03622,
F511_03708, F511_03709, F511_03723, F511_03868, F511_03973, F511_04111, F511_04285, F511_04286, F511_04290, F511_04295, F511_04298, F511_04299, F511_04307, F511_04312, F511_04315, F511_04316, F511_04325, F511_04336, F511_04338, F511_04383, F511_04477, F511_04513, F511_04538, F511_04722, F511_04849,
F511_04984, F511_05087, F511_05105, F511_05253, F511_05296, F511_05304, F511_05349, F511_05449, F511_05496, F511_05498, F511_05517, F511_05597, F511_05782, F511_05844, F511_05939, F511_05946, F511_06128, F511_06131, F511_06276, F511_06297, F511_06420, F511_06434, F511_06442, F511_06459, F511_06555,
F511_06673, F511_06966, F511_07073, F511_07301, F511_07432, F511_07487, F511_07632, F511_07635, F511_07638, F511_07667, F511_07815, F511_07827, F511_07856, F511_08042, F511_08043, F511_08047, F511_08048, F511_08075, F511_08078, F511_08079, F511_08080, F511_08084, F511_08088, F511_08090, F511_08099,
F511_08112, F511_08113, F511_08117, F511_08121, F511_08123, F511_08149, F511_08190, F511_08205, F511_08278, F511_08436, F511_08491, F511_08500, F511_08504, F511_08512, F511_08514, F511_08524, F511_08527, F511_08528, F511_08533, F511_08539, F511_08540, F511_08580, F511_08604, F511_08807, F511_08822,
F511_08887, F511_09081, F511_09109, F511_09310, F511_09361, F511_09383, F511_09390, F511_09391, F511_09392, F511_09415, F511_09449, F511_09454, F511_09467, F511_09515, F511_09571, F511_09589, F511_09632, F511_09655, F511_09775, F511_09797, F511_09921, F511_09936, F511_09976, F511_10045, F511_10086,
F511_10129, F511_10132, F511_10148, F511_10219, F511_10255, F511_10297, F511_10357, F511_10601, F511_10675, F511_10700, F511_10738, F511_11027, F511_11028, F511_11063, F511_11153, F511_11200, F511_11268, F511_11402, F511_11477, F511_11528, F511_11542, F511_11554, F511_11557, F511_11932, F511_11997,
F511_12051, F511_12284, F511_12286, F511_12307, F511_12315, F511_12364, F511_12379, F511_12412, F511_12552, F511_12648, F511_12649, F511_12665, F511_12682, F511_12737, F511_12823, F511_12928, F511_12968, F511_12986, F511_13120, F511_13131, F511_13234, F511_13247, F511_13373, F511_13399, F511_13418,
F511_13495, F511_13547, F511_13551, F511_13572, F511_13728, F511_13890, F511_14028, F511_14029, F511_14040, F511_14112, F511_14124, F511_14193, F511_14249, F511_14254, F511_14311, F511_14347, F511_14350, F511_14410, F511_14430, F511_14654, F511_14750, F511_14751, F511_14756, F511_14778, F511_14804,
F511_14817, F511_14884, F511_14999, F511_15046, F511_15055, F511_15108, F511_15272, F511_15304, F511_15371, F511_15405, F511_15446, F511_15455, F511_15489, F511_15513, F511_15514, F511_15553, F511_15561, F511_15573, F511_15691, F511_15736, F511_15827, F511_15912, F511_16048, F511_16068, F511_16196,
F511_16209, F511_16215, F511_16222, F511_16316, F511_16345, F511_16504, F511_16696, F511_17192, F511_17201, F511_17224, F511_17400, F511_17465, F511_17487, F511_17559, F511_17725, F511_17821, F511_17837, F511_17856, F511_17862, F511_17873, F511_17938, F511_18067, F511_18073, F511_18087, F511_18101,
F511_18191, F511_18268, F511_18281, F511_18385, F511_18396, F511_18545, F511_18595, F511_18597, F511_18697, F511_18746, F511_18849, F511_18915, F511_18969, F511_19009, F511_19010, F511_19326, F511_19397, F511_19503, F511_19508, F511_19539, F511_19574, F511_19575, F511_19576, F511_19581, F511_19583,
F511_19690, F511_19723, F511_19950, F511_20030, F511_20051, F511_20563, F511_20592, F511_20674, F511_20867, F511_20890, F511_20943, F511_20974, F511_21081, F511_21178, F511_21201, F511_21217, F511_21265, F511_21337, F511_21436, F511_21470, F511_21511, F511_21685, F511_21686, F511_21734, F511_21776,
F511_21785, F511_21866, F511_22030, F511_22031, F511_22212, F511_22224, F511_22242, F511_22249, F511_22273, F511_22327, F511_22375, F511_22453, F511_22474, F511_22522, F511_22734, F511_22765, F511_22788, F511_22876, F511_22895, F511_22952, F511_22970, F511_23003, F511_23018, F511_23034, F511_23082,
F511_23177, F511_23303, F511_23341, F511_23471, F511_23476, F511_23684, F511_23742, F511_23805, F511_23809, F511_23829, F511_23902, F511_23917, F511_24012, F511_24030, F511_24111, F511_24182, F511_24271, F511_24275, F511_24277, F511_24281, F511_24286, F511_24287, F511_24295, F511_24324, F511_24325,
F511_24473, F511_24498, F511_24619, F511_24795, F511_24816, F511_24828, F511_24880, F511_24996, F511_25041, F511_25167, F511_25199, F511_25210, F511_25246, F511_25330, F511_25366, F511_25424, F511_25551, F511_25635, F511_25638, F511_25710, F511_25723, F511_25784, F511_25847, F511_25960, F511_26034,
F511_26087, F511_26224, F511_26307, F511_26339, F511_26516, F511_26615, F511_26789, F511_26851, F511_26860, F511_26902, F511_26944, F511_26957, F511_27074, F511_27156, F511_27182, F511_27216, F511_27236, F511_27332, F511_27346, F511_27425, F511_27535, F511_27553, F511_27564, F511_27588, F511_27599,
F511_27654, F511_27762, F511_27765, F511_27889, F511_27894, F511_27945, F511_27949, F511_28044, F511_28047, F511_28123, F511_28190, F511_28238, F511_28285, F511_28293, F511_28390, F511_28404, F511_28430, F511_28440, F511_28447, F511_28518, F511_28555, F511_28636, F511_28638, F511_28646, F511_28658,
F511_28758, F511_28795, F511_28813, F511_28831, F511_28967, F511_29124, F511_29235, F511_29357, F511_29414, F511_29437, F511_29457, F511_29705, F511_29741, F511_29852, F511_29954, F511_29958, F511_29960, F511_29962, F511_30009, F511_30056, F511_30068, F511_30081, F511_30303, F511_30448, F511_30468,
F511_30563, F511_30797, F511_30985, F511_31053, F511_31066, F511_31076, F511_31105, F511_31110, F511_31247, F511_31305, F511_31312, F511_31427, F511_31515, F511_31548, F511_31557, F511_31602, F511_31620, F511_31621, F511_31626, F511_31635, F511_31715, F511_31734, F511_31748, F511_31792, F511_31807,
F511_32112, F511_32448, F511_32482, F511_32483, F511_32519, F511_32757, F511_32877, F511_32962, F511_33107, F511_33123, F511_33124, F511_33166, F511_33292, F511_33294, F511_33375, F511_33433, F511_33497, F511_33574, F511_33730, F511_33833, F511_34082, F511_34086, F511_34100, F511_34193, F511_34203,
F511_34270, F511_34340, F511_34348, F511_34387, F511_34416, F511_34474, F511_34521, F511_34538, F511_34591, F511_34617, F511_34653, F511_34739, F511_34775, F511_34787, F511_34793, F511_34808, F511_34832, F511_34917, F511_34934, F511_35032, F511_35097, F511_35180, F511_35209, F511_35217, F511_35218,
F511_35232, F511_35352, F511_35363, F511_35364, F511_35394, F511_35430, F511_35519, F511_35552, F511_35562, F511_35610, F511_35629, F511_35729, F511_35735, F511_35818, F511_35835, F511_36100, F511_36138, F511_36403, F511_36427, F511_36428, F511_36430, F511_36473, F511_36522, F511_36547, F511_36619,
F511_36633, F511_36906, F511_36935, F511_37038, F511_37054, F511_37151, F511_37160, F511_37231, F511_37306, F511_37325, F511_37346, F511_37373, F511_37376, F511_37493, F511_37505, F511_37508, F511_37516, F511_37745, F511_37815, F511_37873, F511_37928, F511_37966, F511_38030, F511_38040, F511_38109,
F511_38270, F511_38272, F511_38284, F511_38356, F511_38502, F511_38553, F511_38616, F511_38703, F511_38822, F511_39034, F511_39053, F511_39095, F511_39138, F511_39181, F511_39224, F511_39386, F511_39643, F511_39753, F511_39898, F511_39899, F511_39901, F511_39916, F511_39937, F511_39940, F511_39949,
F511_39990, F511_40035, F511_40140, F511_40150, F511_40222, F511_40383, F511_40479, F511_40504, F511_40744, F511_40749, F511_40848, F511_41076, F511_41196, F511_41298, F511_41303, F511_41436, F511_41526, F511_41535, F511_41582, F511_41674, F511_41756, F511_41880, F511_41915, F511_41990, F511_42141,
F511_42153, F511_42370, F511_42492, F511_42507, F511_42519, F511_42525, F511_42543, F511_42579, F511_42721, F511_42827, F511_42963, F511_43109, F511_43125, F511_43130, F511_43242, F511_43351, F511_43363, F511_43433, F511_43606, F511_43641, F511_43656, F511_43718, F511_43822, F511_43848, F511_43899,
F511_43907, F511_43925, F511_44055, F511_44070, F511_44155, F511_44322, F511_44328, F511_44386, F511_44388, F511_44400, F511_44421, F511_44439, F511_44569, F511_44629, F511_44649, F511_44650, F511_44742, F511_44783, F511_44864, F511_44916, F511_44939, F511_44977, F511_44983, F511_45054, F511_45150,
F511_45155, F511_45233, F511_45812, F511_45853, F511_46054, F511_46265, F511_46452, F511_46620, F511_47272, F511_47335, F511_47464, F511_47510, F511_47707, F511_47727, F511_47744
